Lysine biosynthesis in Kovacikia minuta CCNUW1

Genome GCF_020091585.1 (Cyanobacteriota); 9 of 12 orthologous groups present.

- Asd, Aspartate-semialdehyde dehydrogenase (COG0136; EC 1.2.1.11): K9N68_RS12175 (WP_224344611.1, 346 aa)
- DapA, 4-hydroxy-tetrahydrodipicolinate synthase (COG0329; EC 4.3.3.7): K9N68_RS12170 (WP_224344610.1, 294 aa)
- DapB, 4-hydroxy-tetrahydrodipicolinate reductase (COG0289; EC 1.17.1.8): K9N68_RS17560 (WP_224339720.1, 275 aa)
- AbgB, N-acetyldiaminopimelate deacetylase (COG1473; EC 3.5.1.47): K9N68_RS00665 (WP_224342636.1, 403 aa), K9N68_RS32890 (WP_224342332.1, 400 aa), K9N68_RS34225 (WP_224346264.1, 476 aa)
- DapF, Diaminopimelate epimerase (COG0253; EC 5.1.1.7): K9N68_RS30065 (WP_224341839.1, 289 aa)
- LysA, Diaminopimelate decarboxylase (COG0019; EC 4.1.1.20): K9N68_RS02060 (WP_224342876.1, 502 aa), K9N68_RS28210 (WP_225938802.1, 439 aa)
- ARO8, 2-aminoadipate aminotransferase (COG1167; EC 2.6.1.39): K9N68_RS07465 (WP_224343814.1, 481 aa), K9N68_RS36485 (WP_224346637.1, 487 aa)
- LysX, LysW-2-aminoadipate ligase (COG0189; EC 6.3.2.43): K9N68_RS11250 (WP_224344447.1, 330 aa), K9N68_RS30590 (WP_224341930.1, 221 aa)
- Saccharopine reductase, EC 1.5.1.10 (COG1748): K9N68_RS30825 (WP_224341974.1, 371 aa)
Not found in this genome: MetL1 (COG0527), DapD (COG2171), Lys2b (COG3320)
